Organism: Actinomadura harenae. Proteins placed by automatic annotation (unreviewed entries).

Sub-pathway: AMP from IMP
Step 1 of 2: adenylosuccinate synthase (EC 6.3.4.4). Genes: purA (EBO15_40010, A0A3M2LH90), purA (EBO15_22710, A0A3M2LWM5), purA (EBO15_21100, A0A3M2LXW0)
  IMP + L-aspartate + GTP = N(6)-(1,2-dicarboxyethyl)-AMP + GDP + phosphate + 2 H(+) [RHEA:15753]
Step 2 of 2: adenylosuccinate lyase (EC 4.3.2.2). Genes: EBO15_21120 (A0A3M2LX49)
  N(6)-(1,2-dicarboxyethyl)-AMP = fumarate + AMP [RHEA:16853]
  (2S)-2-[5-amino-1-(5-phospho-beta-D-ribosyl)imidazole-4-carboxamido]succinate = 5-amino-1-(5-phospho-beta-D-ribosyl)imidazole-4-carboxamide + fumarate [RHEA:23920]

Pathway: AMP biosynthesis via de novo pathway (purine metabolism) in Actinomadura harenae.
